MapMan bin: Protein homeostasis > ubiquitin-proteasome system > 26S proteasome > 19S regulatory particle > non-ATPase components > regulatory component RPN11
Species: Schrenkiella parvula
Database: MapMan bin assignment (PLAZA 5.0)
Identifier: 19.2.5.2.2.10
Parent bin: Protein homeostasis > ubiquitin-proteasome system > 26S proteasome > 19S regulatory particle > non-ATPase components

Genes assigned to this bin (1):
- Sp2g23650
